Pyridoxal 5'-phosphate salvage in Colwellia demingiae

Class: Cofactor metabolism. Proteins placed by automatic annotation (unreviewed entries).

Sub-pathway: pyridoxal 5'-phosphate from pyridoxine 5'-phosphate
Step 1 of 1: pyridoxal 5'-phosphate synthase (EC 1.4.3.5). Genes: pdxH (ESZ36_08105, A0A5C6QM56)
  pyridoxine 5'-phosphate + O2 = pyridoxal 5'-phosphate + H2O2 [RHEA:15149]
  pyridoxamine 5'-phosphate + O2 + H2O = pyridoxal 5'-phosphate + H2O2 + NH4(+) [RHEA:15817]
